Biotin biosynthesis in Vibrio rumoiensis 1S-45

Class: Cofactor biosynthesis. Proteins placed by automatic annotation (unreviewed entries).

Sub-pathway: 7,8-diaminononanoate from 8-amino-7-oxononanoate (SAM route)
Step 1 of 1: adenosylmethionine--8-amino-7-oxononanoate transaminase (EC 2.6.1.62). Genes: bioA (A1QC_00595, A0A1E5E3I4)
  (8S)-8-amino-7-oxononanoate + S-adenosyl-L-methionine = S-adenosyl-4-methylsulfanyl-2-oxobutanoate + (7R,8S)-7,8-diammoniononanoate [RHEA:16861]

Sub-pathway: biotin from 7,8-diaminononanoate
Step 1 of 2: dethiobiotin synthase (EC 6.3.3.3). Genes: bioD (A1QC_00575, A0A1E5E432)
  (7R,8S)-7,8-diammoniononanoate + CO2 + ATP = (4R,5S)-dethiobiotin + ADP + phosphate + 3 H(+) [RHEA:15805]
Step 2 of 2: biotin synthase (EC 2.8.1.6). Genes: bioB (A1QC_00590, A0A1E5E3I5)
  (4R,5S)-dethiobiotin + (sulfur carrier)-SH + 2 reduced [2Fe-2S]-[ferredoxin] + 2 S-adenosyl-L-methionine = (sulfur carrier)-H + biotin + 2 5'-deoxyadenosine + 2 L-methionine + 2 oxidized [2Fe-2S]-[ferredoxin] [RHEA:22060]

Not placed at a step:
Member: malonyl-[acyl-carrier protein] O-methyltransferase (EC 2.1.1.197). Genes: bioC (A1QC_00580, A0A1E5E4D0)
  malonyl-[ACP] + S-adenosyl-L-methionine = malonyl-[ACP] methyl ester + S-adenosyl-L-homocysteine [RHEA:17105]
Member: 8-amino-7-oxononanoate synthase (EC 2.3.1.47). Genes: A1QC_00585 (A0A1E5E412)
  6-carboxyhexanoyl-[ACP] + L-alanine + H(+) = (8S)-8-amino-7-oxononanoate + holo-[ACP] + CO2 [RHEA:42288]
Member: pimeloyl-[acyl-carrier protein] methyl ester esterase (EC 3.1.1.85). Genes: bioH (A1QC_04200, A0A1E5E6G4)
  6-carboxyhexanoyl-[ACP] methyl ester + H2O = 6-carboxyhexanoyl-[ACP] + methanol + H(+) [RHEA:42700]
